# One carbon pool by folate - Achromobacter pestifer
KEGG pathway apes00670
Organism: Achromobacter pestifer (Prokaryotes > Bacteria > Betaproteobacteria > Achromobacter)
Genes are placed on KEGG's reference pathway by orthology. The organism may not use every step.
Class: Metabolism > Metabolism of cofactors and vitamins

[C1-unit interconversion, prokaryotes (module M00140, partly present)]
Step 1: Tetrahydrofolate <=> 5,10-Methylenetetrahydrofolate. 5,10-Methylenetetrahydrofolate + Glycine + H2O <=> Tetrahydrofolate + L-Serine (R00945, EC 2.1.2.1). Catalysed by glycine hydroxymethyltransferase: FOC84_09170, FOC84_16975.
Step 2: 5,10-Methylenetetrahydrofolate <=> 5,10-Methenyltetrahydrofolate. 5,10-Methylenetetrahydrofolate + NADP+ <=> 5,10-Methenyltetrahydrofolate + NADPH (R01220, EC 1.5.1.5). Catalysed by methylenetetrahydrofolate dehydrogenase (NADP+) / methenyltetrahydrofolate cyclohydrolase: folD (FOC84_32205).
Step 3: 5,10-Methenyltetrahydrofolate <=> 10-Formyltetrahydrofolate. 5,10-Methenyltetrahydrofolate + H2O <=> 10-Formyltetrahydrofolate + H+ (R01655, EC 3.5.4.9). Catalysed by methylenetetrahydrofolate dehydrogenase (NADP+) / methenyltetrahydrofolate cyclohydrolase: folD.
Step 4: 10-Formyltetrahydrofolate <=> Tetrahydrofolate. Reaction R00943. No gene is listed for this step.

[Methionine degradation (module M00035, partly present)]
Step 1: L-Methionine => S-Adenosyl-L-methionine. Orthophosphate + Diphosphate + S-Adenosyl-L-methionine <=> ATP + L-Methionine + H2O (R00177, EC 2.5.1.6). Catalysed by S-adenosylmethionine synthetase: FOC84_13995.
Step 2: S-Adenosyl-L-methionine => S-Adenosyl-L-homocysteine. Reaction R04858. No gene is listed for this step.
Step 3: S-Adenosyl-L-homocysteine => L-Homocysteine. S-Adenosyl-L-homocysteine + H2O <=> Adenosine + L-Homocysteine (R00192, EC 3.13.2.1). Catalysed by adenosylhomocysteinase: FOC84_14050.
Step 4: L-Serine + L-Homocysteine => L-Cystathionine. Reaction R01290. No gene is listed for this step.

[Further reactions]
- Betaine aldehyde => Betaine. Betaine aldehyde + NAD+ + H2O <=> Betaine + NADH + 2 H+ (R02565, EC 1.2.1.8). Catalysed by betaine-aldehyde dehydrogenase: FOC84_25125.
- Betaine aldehyde => Betaine. Betaine aldehyde + NADP+ + H2O <=> Betaine + NADPH + 2 H+ (R02566, EC 1.2.1.8). Catalysed by betaine-aldehyde dehydrogenase: FOC84_25125.
- 5-Methyltetrahydrofolate <=> Tetrahydrofolate. 5-Methyltetrahydrofolate + L-Homocysteine <=> Tetrahydrofolate + L-Methionine (R00946, EC 2.1.1.13). Catalysed by 5-methyltetrahydrofolate--homocysteine methyltransferase: metH (FOC84_09975).
- Tetrahydrofolate <=> 5,10-Methylenetetrahydrofolate. [Protein]-S8-aminomethyldihydrolipoyllysine + Tetrahydrofolate <=> Dihydrolipoylprotein + 5,10-Methylenetetrahydrofolate + Ammonia (R04125, EC 2.1.2.10). Catalysed by glycine cleavage system T protein (aminomethyltransferase): gcvT (FOC84_17610).
- 5,10-Methylenetetrahydrofolate <=> Dihydrofolate. dUMP + 5,10-Methylenetetrahydrofolate <=> Dihydrofolate + dTMP (R02101, EC 2.1.1.45). Catalysed by thymidylate synthase: FOC84_17690.
- Dihydrofolate <=> Tetrahydrofolate. Tetrahydrofolate + NAD+ <=> Dihydrofolate + NADH + H+ (R00936, EC 1.5.1.3). Catalysed by dihydrofolate reductase: FOC84_17680.
- Dihydrofolate <=> Tetrahydrofolate. Tetrahydrofolate + NADP+ <=> Dihydrofolate + NADPH + H+ (R00939, EC 1.5.1.3). Catalysed by dihydrofolate reductase: FOC84_17680.
- 5,10-Methylenetetrahydrofolate => 5-Methyltetrahydrofolate. 5-Methyltetrahydrofolate + NAD+ <=> 5,10-Methylenetetrahydrofolate + NADH + H+ (R07168, EC 1.5.1.54). Catalysed by methylenetetrahydrofolate reductase (NADH): metF (FOC84_14060).
- 5,10-Methenyltetrahydrofolate => Folinic acid. Folinic acid <=> 5,10-Methenyltetrahydrofolate + H2O (R02300, EC 2.1.2.10). Catalysed by glycine cleavage system T protein (aminomethyltransferase): gcvT.
- Folinic acid => 5,10-Methenyltetrahydrofolate. ATP + Folinic acid + H+ <=> ADP + Orthophosphate + 5,10-Methenyltetrahydrofolate (R02301, EC 6.3.3.2). Catalysed by 5-formyltetrahydrofolate cyclo-ligase: FOC84_14115.
- 5,10-Methenyltetrahydrofolate => Tetrahydrofolate. 5'-Phosphoribosylglycinamide + 5,10-Methenyltetrahydrofolate + H2O <=> 5'-Phosphoribosyl-N-formylglycinamide + Tetrahydrofolate (R04326, EC 2.1.2.2). Catalysed by phosphoribosylglycinamide formyltransferase 1: FOC84_13695, FOC84_25485.
- 10-Formyltetrahydrofolate => Tetrahydrofolate. 10-Formyltetrahydrofolate + H2O <=> Formate + Tetrahydrofolate (R00944, EC 3.5.1.10). Catalysed by formyltetrahydrofolate deformylase: purU (FOC84_07760).
- 10-Formyltetrahydrofolate <=> Tetrahydrofolate. 10-Formyltetrahydrofolate + 5'-Phosphoribosylglycinamide <=> Tetrahydrofolate + 5'-Phosphoribosyl-N-formylglycinamide (R04325, EC 2.1.2.2). Catalysed by phosphoribosylglycinamide formyltransferase 1: FOC84_13695, FOC84_25485.
- 10-Formyltetrahydrofolate <=> Tetrahydrofolate. 10-Formyltetrahydrofolate + 1-(5'-Phosphoribosyl)-5-amino-4-imidazolecarboxamide <=> Tetrahydrofolate + 1-(5'-Phosphoribosyl)-5-formamido-4-imidazolecarboxamide (R04560, EC 2.1.2.3). Catalysed by phosphoribosylaminoimidazolecarboxamide formyltransferase / IMP cyclohydrolase: purH (FOC84_07420).
- Folate => Tetrahydrofolate. Tetrahydrofolate + 2 NAD+ <=> Folate + 2 NADH + 2 H+ (R00937, EC 1.5.1.3). Catalysed by dihydrofolate reductase: FOC84_17680.
- Folate => Tetrahydrofolate. Tetrahydrofolate + 2 NADP+ <=> Folate + 2 NADPH + 2 H+ (R00940, EC 1.5.1.3). Catalysed by dihydrofolate reductase: FOC84_17680.
- Folate <=> Dihydrofolate. Dihydrofolate + NAD+ <=> Folate + NADH + H+ (R02235, EC 1.5.1.3). Catalysed by dihydrofolate reductase: FOC84_17680.
- Folate <=> Dihydrofolate. Dihydrofolate + NADP+ <=> Folate + NADPH + H+ (R02236, EC 1.5.1.3). Catalysed by dihydrofolate reductase: FOC84_17680.

[Other genes on the map]
- gcvP (FOC84_17620): aminomethyl-transferring glycine dehydrogenase [K00281; EC 1.4.4.2]
- lpdA (FOC84_04360): dihydrolipoyl dehydrogenase [K00382; EC 1.8.1.4]
- lpdA (FOC84_09795): dihydrolipoyl dehydrogenase [K00382; EC 1.8.1.4]
- FOC84_28405: dihydrolipoyl dehydrogenase [K00382; EC 1.8.1.4]
- lpdA (FOC84_32180): dihydrolipoyl dehydrogenase [K00382; EC 1.8.1.4]
- lpdA (FOC84_32630): dihydrolipoyl dehydrogenase [K00382; EC 1.8.1.4]
- gcvH (FOC84_17615): glycine cleavage system protein GcvH [K02437]
- gcvH (FOC84_26815): glycine cleavage system protein GcvH [K02437]

[Modules complete in this genome]
- Tetrahydrofolate biosynthesis, GTP => THF (M00126)
- Glycine cleavage system (M00621)
